Organism: Streptomyces pactum. Proteins placed by automatic annotation (unreviewed entries).

Member. Genes: B1H29_29985 (A0A1S6JFK4)
  a CDP-1,2-diacyl-sn-glycerol + 1D-myo-inositol 3-phosphate = a 1,2-diacyl-sn-glycero-3-phospho-(1D-myo-inositol-3-phosphate) + CMP + H(+) [RHEA:60504]
  1,2-di-(9Z-octadecenoyl)-sn-glycero-3-cytidine-5'-diphosphate + 1D-myo-inositol 3-phosphate = 1,2-di-(9Z-octadecenoyl)-sn-glycero-3-phospho-(1D-myo-inositol-3-phosphate) + CMP + H(+) [RHEA:61216]

Pathway: phosphatidylinositol phosphate biosynthesis (phospholipid metabolism) in Streptomyces pactum.
